One subsystem of EMBL GEMs Jannaschia rubra CECT 5088, a genome-scale metabolic model of Jannaschia rubra CECT 5088: 27 reactions and 24 genes.
The model file names no subsystems; reactions are grouped by the subsystem or pathway that their identifiers have in BiGG, VMH, KEGG or MetaCyc, so a group may be only a fragment of its pathway.

- H2O + Two disacharide linked murein units, pentapeptide crosslinked tetrapeptide (A2pm->D-ala) (middle of chain) → Two linked disacharide pentapeptide and tetrapeptide murein units (uncrosslinked, middle of chain) in the periplasm. Murein D,D-endopeptidase (murein5px4p) (periplasm), encoded by WP_055681948.1 or WP_055682688.1.
- H2O + Three disacharide linked murein units (tetrapeptide crosslinked tetrapeptide (A2pm->D-ala) & tetrapeptide corsslinked tetrapeptide (A2pm->D-ala)) (middle of chain) → Three disacharide linked murein units (tetrapeptide crosslinked tetrapeptide (A2pm->D-ala), one uncrosslinked tetrapaptide) (middle of chain) in the periplasm. Murein D,D-endopeptidase (murein4px4px4p) (periplasm), encoded by WP_055681948.1 or WP_055682688.1.
- Three disacharide linked murein units (tetrapeptide crosslinked tetrapeptide (A2pm->D-ala), one uncrosslinked tetrapaptide) (middle of chain) → N-Acetyl-D-glucosamine(anhydrous)N-Acetylmuramyl-tetrapeptide + Two disacharide linked murein units, tetrapeptide corsslinked tetrapeptide (A2pm->D-ala) (middle of chain) in the periplasm. Murein lytic transglycosylase (murein4px4p4p) (periplasm), encoded by WP_055682218.1 or WP_055682316.1 or WP_055682959.1 or WP_055683117.1 or WP_055684207.1 or WP_082429753.1.
- N-Acetyl-D-glucosamine(anhydrous)N-Acetylmuramyl-tetrapeptide + H2O → L-alanine-D-glutamate-meso-2,6-diaminoheptanedioate-D-alanine + N-Acetyl-D-glucosamine(anhydrous)N-Acetylmuramic acid in the periplasm. N-Acetyl-D-glucosamine(anhydrous)N-Acetylmuramyl-tetrapeptide amidase (periplasm), encoded by WP_055683302.1.
- ATP [cytosol] + H2O [cytosol] + L-alanine-D-glutamate-meso-2,6-diaminoheptanedioate-D-alanine [periplasm] → L-alanine-D-glutamate-meso-2,6-diaminoheptanedioate-D-alanine [cytosol] + ADP [cytosol] + H+ [cytosol] + Phosphate [cytosol]. Tetrapeptide (LalaDgluMdapDala) transport via ABC system (periplasm), encoded by (WP_055681289.1 and WP_055681290.1 and WP_055681943.1 and WP_055681944.1 and WP_055681945.1) or (WP_055681290.1 and WP_055681943.1 and WP_055681944.1 and WP_055681945.1 and WP_055682179.1).
- L-alanine-D-glutamate-meso-2,6-diaminoheptanedioate-D-alanine + H2O → L-alanine-D-glutamate-meso-2,6-diaminoheptanedioate + D-Alanine in the cytosol. Tetrapeptide L,D-carboxypeptidase, no gene assigned.
- L-alanine-D-glutamate-meso-2,6-diaminoheptanedioate + ATP + UDP-N-acetylmuramate → ADP + H+ + Phosphate + UDP-N-acetylmuramoyl-L-alanyl-D-gamma-glutamyl-meso-2,6-diaminopimelate in the cytosol. UDP-N-acetylmuramate:L-alanyl-gamma-D-glutamyl-meso-diaminopimelate ligase, no gene assigned.
- N-Acetyl-D-glucosamine(anhydrous)N-Acetylmuramyl-tetrapeptide [periplasm] + H+ [periplasm] → N-Acetyl-D-glucosamine(anhydrous)N-Acetylmuramyl-tetrapeptide [cytosol] + H+ [cytosol]. GlcNAc-anhMurNAc tetrapeptide transport in via proton symport (periplasm), no gene assigned.
- N-Acetyl-D-glucosamine(anhydrous)N-Acetylmuramyl-tetrapeptide + H2O → L-alanine-D-glutamate-meso-2,6-diaminoheptanedioate-D-alanine + N-Acetyl-D-glucosamine(anhydrous)N-Acetylmuramic acid in the cytosol. N-Acetyl-D-glucosamine(anhydrous)N-Acetylmuramyl-tetrapeptide amidase, encoded by WP_055681687.1.
- N-Acetyl-D-glucosamine(anhydrous)N-Acetylmuramic acid + H2O → N-Acetyl-D-glucosamine + 1,6-anhydrous-N-Acetylmuramate in the cytosol. N-Acetyl-D-glucosamine(anhydrous)N-Acetylmuramyl beta -1,4-N-acetylglucosaminidase, encoded by WP_055681880.1.
- N-Acetyl-D-glucosamine + ATP → N-Acetyl-D-glucosamine 6-phosphate + ADP + H+ in the cytosol. N-acetylglucosamine kinase (EC 2.7.1.59), no gene assigned.
- 1,6-anhydrous-N-Acetylmuramate + ATP + H2O → N-acetylmuramate 6-phosphate + ADP + H+ in the cytosol. 1,6-anhydrous-N-Acetylmuramate kinase, encoded by WP_055682325.1.
- N-Acetyl-D-glucosamine(anhydrous)N-Acetylmuramyl-tetrapeptide + H2O → D-Alanine + N-Acetyl-D-glucosamine(anhydrous)N-Acetylmuramyl-tripeptide in the cytosol. N-Acetyl-D-glucosamine(anhydrous)N-Acetylmuramyl-tetrapeptide L,D-carboxypeptidase, no gene assigned.
- N-Acetyl-D-glucosamine(anhydrous)N-Acetylmuramyl-tripeptide + H2O → L-alanine-D-glutamate-meso-2,6-diaminoheptanedioate + N-Acetyl-D-glucosamine(anhydrous)N-Acetylmuramic acid in the cytosol. N-Acetyl-D-glucosamine(anhydrous)N-Acetylmuramyl-tripeptide amidase, encoded by WP_055681687.1.
- N-Acetyl-D-glucosamine(anhydrous)N-Acetylmuramyl-tripeptide + H2O → N-Acetyl-D-glucosamine + 1,6-anhydrous-N-Acetylmuramyl-tripeptide in the cytosol. N-Acetyl-D-glucosamine(anhydrous)N-Acetylmuramyl-tripeptide beta -1,4-N-acetylglucosaminidase, encoded by WP_055681880.1.
- 1,6-anhydrous-N-Acetylmuramyl-tripeptide + H2O → L-alanine-D-glutamate-meso-2,6-diaminoheptanedioate + 1,6-anhydrous-N-Acetylmuramate in the cytosol. Anhydrous-N-Acetylmuramyl-tripeptide amidase, encoded by WP_055681687.1.
- N-Acetyl-D-glucosamine(anhydrous)N-Acetylmuramyl-tetrapeptide + H2O → N-Acetyl-D-glucosamine + 1,6-anhydrous-N-Acetylmuramyl-tetrapeptide in the cytosol. N-Acetyl-D-glucosamine(anhydrous)N-Acetylmuramyl-tetrapeptide beta -1,4-N-acetylglucosaminidase, encoded by WP_055681880.1.
- 1,6-anhydrous-N-Acetylmuramyl-tetrapeptide + H2O → L-alanine-D-glutamate-meso-2,6-diaminoheptanedioate-D-alanine + 1,6-anhydrous-N-Acetylmuramate in the cytosol. Anhydrous-N-Acetylmuramyl-tetrapeptide amidase, encoded by WP_055681687.1.
- H2O + Two disacharide linked murein units, tetrapeptide corsslinked tetrapeptide (A2pm->D-ala) (middle of chain) → Two linked disacharide tetrapeptide murein units (uncrosslinked, middle of chain) in the periplasm. Murein D,D-endopeptidase (murein4px4p) (periplasm), encoded by WP_055681948.1 or WP_055682688.1.
- Two linked disacharide tetrapeptide murein units (uncrosslinked, middle of chain) → 2 N-Acetyl-D-glucosamine(anhydrous)N-Acetylmuramyl-tetrapeptide in the periplasm. Murein lytic transglycosylase (murein4p4p) (periplasm), encoded by WP_055682218.1 or WP_055682316.1 or WP_055682959.1 or WP_055683117.1 or WP_055684207.1 or WP_082429753.1.
- H2O + Two disacharide linked murein units, tripeptide crosslinked tripeptide (A2pm->A2pm) (middle of chain) → Two linked disacharide tripeptide murein units (uncrosslinked, middle of chain) in the periplasm. Murein L,D-endopeptidase (murein3px3p) (periplasm), encoded by WP_055681152.1 or WP_055683338.1 or WP_055683684.1 or WP_055683870.1 or WP_082429755.1 or WP_082430004.1.
- Two linked disacharide tripeptide murein units (uncrosslinked, middle of chain) → 2 N-Acetyl-D-glucosamine(anhydrous)N-Acetylmuramyl-tripeptide in the periplasm. Murein lytic transglycosylase (murein3p3p) (periplasm), encoded by WP_055682218.1 or WP_055682316.1 or WP_055682959.1 or WP_055683117.1 or WP_055684207.1 or WP_082429753.1.
- N-Acetyl-D-glucosamine(anhydrous)N-Acetylmuramyl-tripeptide + H2O → L-alanine-D-glutamate-meso-2,6-diaminoheptanedioate + N-Acetyl-D-glucosamine(anhydrous)N-Acetylmuramic acid in the periplasm. N-Acetyl-D-glucosamine(anhydrous)N-Acetylmuramyl-tripeptide amidase (periplasm), encoded by WP_055683302.1.
- ATP [cytosol] + H2O [cytosol] + L-alanine-D-glutamate-meso-2,6-diaminoheptanedioate [periplasm] → L-alanine-D-glutamate-meso-2,6-diaminoheptanedioate [cytosol] + ADP [cytosol] + H+ [cytosol] + Phosphate [cytosol]. Tripeptide (LalaDgluMdap) transport via ABC system (periplasm), encoded by (WP_055681289.1 and WP_055681290.1 and WP_055681943.1 and WP_055681944.1 and WP_055681945.1) or (WP_055681290.1 and WP_055681943.1 and WP_055681944.1 and WP_055681945.1 and WP_055682179.1).
- N-Acetyl-D-glucosamine(anhydrous)N-Acetylmuramyl-tripeptide [periplasm] + H+ [periplasm] → N-Acetyl-D-glucosamine(anhydrous)N-Acetylmuramyl-tripeptide [cytosol] + H+ [cytosol]. GlcNAc-anhMurNAc tripeptide transport in via proton symport (periplasm), no gene assigned.
- H2O + Two disacharide linked murein units, pentapeptide corsslinked tripeptide (A2pm->A2pm) (middle of chain) → Two linked disacharide pentapeptide and tripeptide murein units (uncrosslinked, middle of chain) in the periplasm. Murein L,D-endopeptidase (murein5px3p) (periplasm), encoded by WP_055681152.1 or WP_055683338.1 or WP_055683684.1 or WP_055683870.1 or WP_082429755.1 or WP_082430004.1.
- Two linked disacharide tetrapeptide and tripeptide murein units (uncrosslinked, middle of chain) → N-Acetyl-D-glucosamine(anhydrous)N-Acetylmuramyl-tripeptide + N-Acetyl-D-glucosamine(anhydrous)N-Acetylmuramyl-tetrapeptide in the periplasm. Murein lytic transglycosylase (murein4p3p) (periplasm), encoded by WP_055682218.1 or WP_055682316.1 or WP_055682959.1 or WP_055683117.1 or WP_055684207.1 or WP_082429753.1.

Subsystem: Murein Recycling